(R)-pantothenate biosynthesis in Aeromonas diversa CDC 2478-85

Class: Cofactor biosynthesis. Proteins placed by automatic annotation (unreviewed entries).

Sub-pathway: (R)-pantoate from 3-methyl-2-oxobutanoate
Step 1 of 2: 3-methyl-2-oxobutanoate hydroxymethyltransferase (EC 2.1.2.11). Genes: panB (G114_06907, N9U2Q1)
  (6R)-5,10-methylene-5,6,7,8-tetrahydrofolate + 3-methyl-2-oxobutanoate + H2O = 2-dehydropantoate + (6S)-5,6,7,8-tetrahydrofolate [RHEA:11824]
Step 2 of 2: 2-dehydropantoate 2-reductase (EC 1.1.1.169). Genes: G114_04766 (N9VNW5)
  (R)-pantoate + NADP(+) = 2-dehydropantoate + NADPH + H(+) [RHEA:16233]

Sub-pathway: (R)-pantothenate from (R)-pantoate and beta-alanine
Step 1 of 1: pantoate--beta-alanine ligase (AMP-forming) (EC 6.3.2.1). Genes: panC (G114_06902, N9VM37)
  (R)-pantoate + beta-alanine + ATP = (R)-pantothenate + AMP + diphosphate + H(+) [RHEA:10912]
